Oxalate degradation in Hafnia alvei FB1

Class: Metabolic intermediate degradation. Proteins placed by automatic annotation (unreviewed entries).

Sub-pathway: CO(2) and formate from oxalate
Step 1 of 2: formyl-CoA transferase (EC 2.8.3.16). Genes: frc (AT03_09480, A0A097R1J3)
  formyl-CoA + oxalate = oxalyl-CoA + formate [RHEA:16545]
